Organism: Neomicrococcus aestuarii. Proteins placed by automatic annotation (unreviewed entries).

Sub-pathway: FMN from riboflavin (ATP route)
Step 1 of 1: riboflavin kinase (EC 2.7.1.26); FAD synthase (EC 2.7.7.2). Genes: BHE16_04095 (A0A1L2ZMS1)
  riboflavin + ATP = FMN + ADP + H(+) [RHEA:14357]
  FMN + ATP + H(+) = FAD + diphosphate [RHEA:17237]

Pathway: FMN biosynthesis (cofactor biosynthesis) in Neomicrococcus aestuarii.
